Cellular respiration > tricarboxylic acid cycle > succinate dehydrogenase complex > assembly > assembly factor (SDHAF4)
Physcomitrium patens, MapMan bin assignment (PLAZA 5.0)

Identifier: 2.3.6.2.2
Parent bin: Cellular respiration > tricarboxylic acid cycle > succinate dehydrogenase complex > assembly

Genes assigned to this bin (1):
- LOC112276206 (uncharacterized LOC112276206)
